Pathway: Pentose and glucuronate interconversions - Tatumella sp. TA1
KEGG pathway tatu00040
Organism: Tatumella sp. TA1 (Prokaryotes > Bacteria > Enterobacteria > Tatumella)
Projected from a reference pathway through KEGG orthologs, so not all of it need apply to this organism.
Only part of this genome's gene assignments is listed here.
Class: Metabolism > Carbohydrate metabolism

Reactions
  D-Glucose 1-phosphate => UDP-glucose. UTP + D-Glucose 1-phosphate <=> Diphosphate + UDP-glucose (R00289, EC 2.7.7.9). Catalysed by UTP--glucose-1-phosphate uridylyltransferase: galU (EFZ10_06920), galF (EFZ10_09110).
